Pathway: HIF-1 signaling pathway - Ictidomys tridecemlineatus (thirteen-lined ground squirrel)
KEGG pathway iti04066
Organism: Ictidomys tridecemlineatus (thirteen-lined ground squirrel) (Eukaryotes > Animals > Mammals > Rodents)
Projected from a reference pathway through KEGG orthologs, so not all of it need apply to this organism.
Class: Environmental Information Processing > Signal transduction

Hypoxia-inducible factor 1 (HIF-1) is a transcription factor that functions as a master regulator of oxygen homeostasis. It consists of two subunits: an inducibly-expressed HIF-1alpha subunit and a constitutively-expressed HIF-1beta subunit. Under normoxia, HIF-1 alpha undergoes hydroxylation at specific prolyl residues which leads to an immediate ubiquitination and subsequent proteasomal degradation of the subunit. In contrast, under hypoxia, HIF-1 alpha subunit becomes stable and interacts with coactivators such as p300/CBP to modulate its transcriptional activity. Eventually, HIF-1 acts as a master regulator of numerous hypoxia-inducible genes under hypoxic conditions. The target genes of HIF-1 encode proteins that increase O2 delivery and mediate adaptive responses to O2 deprivation. Despite its name, HIF-1 is induced not only in response to reduced oxygen availability but also by other stimulants, such as nitric oxide, or various growth factors.

[Interactions and regulation (reference wiring, genes placed by orthology)]
Il6 activates Il6r.
Il6r indirectly activates Stat3.
Stat3 induces expression of Hif1a.
Ifng activates Ifngr1/Ifngr2.
Ifngr1/Ifngr2 indirectly activates Rela/Nfkb1.
Rela/Nfkb1 induces expression of Hif1a.
Ins/Egf/Igf1 activates Insr group (Insr, Egfr, Igf1r, Erbb2).
Insr group indirectly activates Map2k1/Map2k2 and Pik3cb group (Pik3cb, Pik3ca, Pik3cd, Pik3r1, Pik3r2, Pik3r3, 101962660 [PIK3CA_B_D], 101965906 [PIK3CA_B_D], 101968896 [PIK3CA_B_D]).
Map2k1/Map2k2 activates Mapk3/Mapk1.
Mapk3/Mapk1 activates Mknk1/Mknk2.
Mapk3/Mapk1 inhibits Eif4ebp1.
Mknk1/Mknk2 activates Eif4e1b/Eif4e/Eif4e2.
Eif4ebp1 inhibits Eif4e1b/Eif4e/Eif4e2.
Pik3cb group activates Akt2/Akt1/Akt3.
Akt2/Akt1/Akt3 indirectly activates Mtor.
Mtor activates Rps6kb1/Rps6kb2.
Mtor inhibits Eif4ebp1.
Rps6kb1/Rps6kb2 activates Rps6/101973218 [RP-S6e]/120889960 [RP-S6e].
Lipopolysaccharide activates Tlr4.
Tlr4 indirectly activates Rela/Nfkb1.
The complex of Vhl + Rbx1/101970285 [RBX1] + Elob + Eloc group (Eloc, 101956702 [ELOC], 120885079 [ELOC], 120885624 [ELOC]) inhibits Hif1a by ubiquitination.
Nitric oxide inhibits Egln1/Egln3/Egln2.
Egln1/Egln3/Egln2 activates Hif1a.
Oxygen activates Egln1/Egln3/Egln2.
Fe2+ activates Egln1/Egln3/Egln2.
The complex of Arnt + Ep300/Crebbp + Hif1a induces expression of Timp1, Ltbr, Epo, 101970831 [TF], Tfrc, Vegfa, Flt1/101955809 [FLT1], Egf, Serpine1, Angpt1/Angpt2/Angpt4, Tek, Edn1, Nos2, Nos3, Hmox1, Nppa, Slc2a1, Pdk1, Hk1 group (Hk1, Hkdc1, Hk3, Hk2, 101968314 [HK]), Pfkp/Pfkm/Pfkl, Gapdh/101965577 [GAPDH], Aldoc group (Aldoc, Aldoa, Aldob, 101974165 [ALDO]), Pgk1 group (Pgk1, 101964802 [PGK], 101965100 [PGK], 101965682 [PGK], 101968066 [PGK]), Pfkfb3, Ldhal6b group (Ldhal6b, Ldha, Ldhb, 101970352 [LDH]), Bcl2, Cdkn1a/Cdkn1b and Eno3/Eno1/Eno2.
Ascorbate activates Egln1/Egln3/Egln2.
2-Oxoglutarate activates Egln1/Egln3/Egln2.
Cybb activates Superoxide.
Superoxide activates Plcg1/Plcg2.
Plcg1/Plcg2 activates Diacylglycerol and D-myo-Inositol 1,4,5-trisphosphate.
Diacylglycerol activates Prkca/Prkcb/Prkcg.
Prkca/Prkcb/Prkcg activates Mtor.
Prkca/Prkcb/Prkcg inhibits Egln1/Egln3/Egln2.
Calcium cation activates Camk2b group (Camk2b, Camk2a, Camk2g, Camk2d).
Camk2b group activates Ep300/Crebbp.
Pdk1 inhibits Pdha2/Pdha1/Pdhb by phosphorylation.

[Genes]
Ldhal6b (101957218): L-lactate dehydrogenase A-like 6B [K00016; EC 1.1.1.27]
Ldha (101963328): L-lactate dehydrogenase A chain isoform X1 [K00016; EC 1.1.1.27]
Ldhb (101969120): L-lactate dehydrogenase B chain [K00016; EC 1.1.1.27]
101970352: L-lactate dehydrogenase [K00016; EC 1.1.1.27]
Gapdh (101963002): glyceraldehyde-3-phosphate dehydrogenase [K00134; EC 1.2.1.12]
101965577: glyceraldehyde 3-phosphate dehydrogenase (phosphorylating) [K00134; EC 1.2.1.12]
Pdha2 (101958529): LOW QUALITY PROTEIN: pyruvate dehydrogenase E1 component subunit alpha, testis-specific form, mitochondrial [K00161; EC 1.2.4.1]
Pdha1 (101975951): pyruvate dehydrogenase E1 component subunit alpha, somatic form, mitochondrial [K00161; EC 1.2.4.1]
Pdhb (101970498): pyruvate dehydrogenase E1 component subunit beta, mitochondrial [K00162; EC 1.2.4.1]
Hmox1 (101956544): heme oxygenase 1 [K00510; EC 1.14.14.18]
Hk1 (101958577): hexokinase-1 isoform X1 [K00844; EC 2.7.1.1]
Hkdc1 (101958862): hexokinase HKDC1 [K00844; EC 2.7.1.1]
Hk3 (101962501): hexokinase-3 isoform X1 [K00844; EC 2.7.1.1]
101968314: hexokinase [K00844; EC 2.7.1.1]
Hk2 (101973538): hexokinase-2 isoform X1 [K00844; EC 2.7.1.1]
Pfkp (101957109): 6-phosphofructokinase 1 [K00850; EC 2.7.1.11]
Pfkm (101962757): ATP-dependent 6-phosphofructokinase, muscle type isoform X2 [K00850; EC 2.7.1.11]
Pfkl (101963129): ATP-dependent 6-phosphofructokinase, liver type [K00850; EC 2.7.1.11]
101962660: phosphatidylinositol-4,5-bisphosphate 3-kinase catalytic subunit alpha/beta/delta [K00922; EC 2.7.1.153]
101965906: phosphatidylinositol-4,5-bisphosphate 3-kinase catalytic subunit alpha/beta/delta [K00922; EC 2.7.1.153]
101968896: phosphatidylinositol-4,5-bisphosphate 3-kinase catalytic subunit alpha/beta/delta [K00922; EC 2.7.1.153]
Pik3cb (101970750): phosphatidylinositol 4,5-bisphosphate 3-kinase catalytic subunit beta isoform [K00922; EC 2.7.1.153]
Pik3ca (101976353): phosphatidylinositol 4,5-bisphosphate 3-kinase catalytic subunit alpha isoform [K00922; EC 2.7.1.153]
Pik3cd (101978230): phosphatidylinositol 4,5-bisphosphate 3-kinase catalytic subunit delta isoform isoform X1 [K00922; EC 2.7.1.153]
Pgk1 (101961064): phosphoglycerate kinase 1 [K00927; EC 2.7.2.3]
101964802: phosphoglycerate kinase [K00927; EC 2.7.2.3]
101965100: phosphoglycerate kinase [K00927; EC 2.7.2.3]
101965682: phosphoglycerate kinase [K00927; EC 2.7.2.3]
101968066: phosphoglycerate kinase [K00927; EC 2.7.2.3]
Pfkfb3 (101973595): 6-phosphofructo-2-kinase/fructose-2, 6-bisphosphatase 3 isoform X3 [K01103; EC 2.7.1.105, 3.1.3.46]
Plcg1 (101955103): 1-phosphatidylinositol 4,5-bisphosphate phosphodiesterase gamma-1 [K01116; EC 3.1.4.11]
Aldoc (101962195): fructose-bisphosphate aldolase C [K01623; EC 4.1.2.13]
Aldoa (101972084): fructose-bisphosphate aldolase A isoform X2 [K01623; EC 4.1.2.13]
101974165: fructose-bisphosphate aldolase, class I [K01623; EC 4.1.2.13]
Aldob (101975693): fructose-bisphosphate aldolase B [K01623; EC 4.1.2.13]
Eno3 (101966656): beta-enolase isoform X3 [K01689; EC 4.2.1.11]
Eno1 (101975905): alpha-enolase [K01689; EC 4.2.1.11]
Eno2 (101978153): gamma-enolase [K01689; EC 4.2.1.11]
Bcl2 (101974269): apoptosis regulator Bcl-2 isoform X1 [K02161]
Nfkb1 (101972573): nuclear factor NF-kappa-B p105 subunit isoform X2 [K02580]
Pik3r1 (101962360): phosphatidylinositol 3-kinase regulatory subunit alpha isoform X1 [K02649]
Pik3r2 (101964684): phosphatidylinositol 3-kinase regulatory subunit beta [K02649]
Pik3r3 (101972903): phosphatidylinositol 3-kinase regulatory subunit gamma [K02649]
Prkca (101970466): protein kinase C alpha type [K02677; EC 2.7.11.13]
Rps6 (101966465): 40S ribosomal protein S6 [K02991]
101973218: small subunit ribosomal protein S6e [K02991]
120889960: small subunit ribosomal protein S6e [K02991]
Ltbr (101965093): tumor necrosis factor receptor superfamily member 3 isoform X1 [K03159]
Eif4e1b (101955315): eukaryotic translation initiation factor 4E type 1B [K03259]
Eif4e (101977828): eukaryotic translation initiation factor 4E isoform X3 [K03259]
Eif4e2 (101978587): eukaryotic translation initiation factor 4E type 2 isoform X1 [K03259]
Rbx1 (101957126): E3 ubiquitin-protein ligase RBX1 isoform X2 [K03868; EC 2.3.2.32]
101970285: E3 ubiquitin-protein ligase RBX1 [K03868; EC 2.3.2.32]
Cul2 (101971043): cullin-2 [K03870]
Vhl (101956581): von Hippel-Lindau disease tumor suppressor [K03871]
101956702: elongin-C [K03872]
Eloc (101965370): elongin-C [K03872]
120885079: elongin-C [K03872]
120885624: elongin-C [K03872]
Elob (101959656): elongin-B [K03873]
Serpine1 (101957911): plasminogen activator inhibitor 1 [K03982]
Egf (101973163): pro-epidermal growth factor [K04357]
Egfr (101961479): epidermal growth factor receptor isoform X1 [K04361; EC 2.7.10.1]
Map2k1 (101971364): dual specificity mitogen-activated protein kinase kinase 1 isoform X1 [K04368; EC 2.7.12.2]
Map2k2 (101974776): dual specificity mitogen-activated protein kinase kinase 2 [K04369; EC 2.7.12.2]
Mapk3 (101957333): mitogen-activated protein kinase 3 [K04371; EC 2.7.11.24]
Mapk1 (101970679): mitogen-activated protein kinase 1 [K04371; EC 2.7.11.24]
Mknk1 (101954956): LOW QUALITY PROTEIN: MAP kinase-interacting serine/threonine-protein kinase 1 [K04372; EC 2.7.11.1]
Mknk2 (101958121): MAP kinase-interacting serine/threonine-protein kinase 2 [K04372; EC 2.7.11.1]
Akt2 (101955522): RAC-beta serine/threonine-protein kinase [K04456; EC 2.7.11.1]
Akt1 (101969987): RAC-alpha serine/threonine-protein kinase isoform X1 [K04456; EC 2.7.11.1]
Akt3 (101972098): RAC-gamma serine/threonine-protein kinase isoform X1 [K04456; EC 2.7.11.1]
Ep300 (101956838): histone acetyltransferase p300 isoform X1 [K04498; EC 2.3.1.48]
Crebbp (101957668): E1A/CREB-binding protein [K04498; EC 2.3.1.48]
Camk2b (101958827): calcium/calmodulin-dependent protein kinase type II subunit beta isoform X1 [K04515; EC 2.7.11.17]
Camk2a (101963322): calcium/calmodulin-dependent protein kinase type II subunit alpha isoform X1 [K04515; EC 2.7.11.17]
Camk2g (101968534): calcium/calmodulin-dependent protein kinase type II subunit gamma isoform X6 [K04515; EC 2.7.11.17]
Camk2d (101974296): calcium/calmodulin-dependent protein kinase type II subunit delta isoform X9 [K04515; EC 2.7.11.17]
Ins (101966207): insulin precursor [K04526]
Insr (101963540): insulin receptor [K04527; EC 2.7.10.1]
Ifng (101969024): interferon gamma [K04687]
Rps6kb1 (101957220): ribosomal protein S6 kinase beta-1 isoform X1 [K04688; EC 2.7.11.1]
Rps6kb2 (101970848): ribosomal protein S6 kinase beta-2 isoform X2 [K04688; EC 2.7.11.1]
Stat3 (101966508): signal transducer and activator of transcription 3 [K04692]
Rela (101955316): transcription factor p65 [K04735]
Il6r (101959639): interleukin-6 receptor subunit alpha [K05055]
Erbb2 (101966876): receptor tyrosine-protein kinase erbB-2 isoform X2 [K05083; EC 2.7.10.1]
Igf1r (101960744): insulin-like growth factor 1 receptor isoform X1 [K05087; EC 2.7.10.1]
101955809: vascular endothelial growth factor receptor kdr-like [K05096; EC 2.7.10.1]
Flt1 (101961192): vascular endothelial growth factor receptor 1 [K05096; EC 2.7.10.1]
Tek (101975529): angiopoietin-1 receptor isoform X1 [K05121; EC 2.7.10.1]
Ifngr1 (101969122): interferon gamma receptor 1 [K05132]
Ifngr2 (101959330): interferon gamma receptor 2 [K05133]
Il6 (101955981): LOW QUALITY PROTEIN: interleukin-6 [K05405]
Epo (101954454): erythropoietin [K05437]
Vegfa (101977233): vascular endothelial growth factor A isoform X1 [K05448]
Igf1 (101968890): insulin-like growth factor I isoform X2 [K05459]
Angpt1 (101957564): angiopoietin-1 isoform X1 [K05465]
Angpt2 (101973940): angiopoietin-2 [K05466]
Angpt4 (101976129): angiopoietin-4 isoform X2 [K05467]
Plcg2 (101973111): 1-phosphatidylinositol 4,5-bisphosphate phosphodiesterase gamma-2 [K05859; EC 3.1.4.11]
Tfrc (101970131): transferrin receptor protein 1 [K06503]
Cdkn1b (101957648): cyclin-dependent kinase inhibitor 1B [K06624]
Cdkn1a (101961877): cyclin-dependent kinase inhibitor 1 isoform X1 [K06625]
Mtor (101978245): serine/threonine-protein kinase mTOR [K07203; EC 2.7.11.1]
Eif4ebp1 (101974705): eukaryotic translation initiation factor 4E-binding protein 1 [K07205]
Slc2a1 (101975929): solute carrier family 2, facilitated glucose transporter member 1 isoform X1 [K07299]
Hif1a (101971304): hypoxia-inducible factor 1 alpha [K08268]
Epas1 (101976157): hypoxia-inducible factor 2 alpha [K09095]
Arnt (101968151): aryl hydrocarbon receptor nuclear translocator [K09097]
Egln1 (101960257): hypoxia-inducible factor prolyl hydroxylase [K09592; EC 1.14.11.29]
Egln3 (101963031): hypoxia-inducible factor prolyl hydroxylase [K09592; EC 1.14.11.29]
Egln2 (101966258): hypoxia-inducible factor prolyl hydroxylase [K09592; EC 1.14.11.29]
Tlr4 (101955169): toll-like receptor 4 isoform X1 [K10160]
Pdk1 (101955380): (RefSeq) pyruvate dehydrogenase (acetyl-transferring) kinase isozyme 1, mitochondrial [K12077; EC 2.7.11.2]
Nppa (101958236): natriuretic peptide A [K12334]
Nos2 (101971227): nitric oxide synthase, inducible [K13241; EC 1.14.13.39]
Nos3 (101976548): nitric oxide synthase, endothelial [K13242; EC 1.14.13.39]
101970831: serotransferrin [K14736]
Edn1 (101977284): endothelin-1 [K16366]
Timp1 (101960865): metalloproteinase inhibitor 1 [K16451]
Prkcb (101954994): protein kinase C beta type [K19662; EC 2.7.11.13]
Prkcg (101964638): protein kinase C gamma type [K19663; EC 2.7.11.13]
Cybb (101966992): NADPH oxidase 2 [K21421; EC 1.-.-.-]
